Nucleotide excision repair - Bordetella sp. H567
KEGG pathway boh03420
Organism: Bordetella sp. H567 (Prokaryotes > Bacteria > Betaproteobacteria > Bordetella)
The steps and any description are KEGG's general ones. This genome's genes are matched to them by orthology.
Class: Genetic Information Processing > Replication and repair

Genes
- AKI39_17900: transcription-repair coupling factor [K03723; EC 5.6.2.4]
- AKI39_04695: excinuclease ABC subunit A [K03701]
- AKI39_24205: excinuclease ABC subunit A [K03701]
- AKI39_15400: excinuclease ABC subunit B [K03702]
- uvrC (AKI39_08220): excinuclease ABC subunit C [K03703]
- AKI39_06555: hypothetical protein [K03657; EC 5.6.2.4]
- AKI39_07450: ATP-dependent DNA helicase [K03657; EC 5.6.2.4]
- AKI39_15475: DNA helicase [K03657; EC 5.6.2.4]
- AKI39_16640: DNA polymerase I [K02335; EC 2.7.7.7]
- ligA (AKI39_17840): aromatic ring-opening dioxygenase LigA [K01972; EC 6.5.1.2]
- AKI39_06635: ATP-dependent DNA helicase [K10844; EC 5.6.2.3]
